[NiFe] hydrogenase maturation in Thiohalophilus thiocyanatoxydans

Class: Protein modification. Proteins placed by automatic annotation (unreviewed entries).

Member. Genes: EDC23_2233 (A0A4R8IRE4)
  C-terminal L-cysteinyl-[HypE protein] + carbamoyl phosphate + ATP + H2O = C-terminal S-carboxamide-L-cysteinyl-[HypE protein] + AMP + phosphate + diphosphate + H(+) [RHEA:55636]
